# Methane metabolism - Parasynechococcus marenigrum
KEGG pathway syw00680
Organism: Parasynechococcus marenigrum (Prokaryotes > Bacteria > Cyanobacteriota > Parasynechococcus)
Derived from the reference map by orthology, which does not show that the pathway is active here.
Class: Metabolism > Energy metabolism

[Reactions]
  Glycine => L-Serine. 5,10-Methylenetetrahydrofolate + Glycine + H2O <=> Tetrahydrofolate + L-Serine (R00945, EC 2.1.2.1). Catalysed by glycine hydroxymethyltransferase: glyA (SYNW0259).
  L-Serine => Hydroxypyruvate. L-Serine + Glyoxylate <=> Hydroxypyruvate + Glycine (R00588, EC 2.6.1.45). Catalysed by alanine-glyoxylate transaminase / serine-glyoxylate transaminase / serine-pyruvate transaminase: spt (SYNW1075).
  2-Phospho-D-glycerate <=> Phosphoenolpyruvate. 2-Phospho-D-glycerate <=> Phosphoenolpyruvate + H2O (R00658, EC 4.2.1.11). Catalysed by enolase 1/2/3: eno (SYNW2348).
  Phosphoenolpyruvate => Oxaloacetate. Orthophosphate + Oxaloacetate <=> H2O + Phosphoenolpyruvate + CO2 (R00345, EC 4.1.1.31). Catalysed by phosphoenolpyruvate carboxylase: ppc (SYNW2047).
  Acetate <=> Acetyl phosphate. ATP + Acetate <=> ADP + Acetyl phosphate (R00315, EC 2.7.2.1). Catalysed by acetate kinase: ackA (SYNW0155).
  Acetate <=> Acetyl-CoA. ATP + Acetate + CoA <=> AMP + Diphosphate + Acetyl-CoA (R00235, EC 6.2.1.1). Catalysed by acetyl-CoA synthetase: acs (SYNW1013).
  (2R)-O-Phospho-3-sulfolactate => (2R)-3-Sulfolactate. (2R)-O-Phospho-3-sulfolactate + H2O <=> (2R)-3-Sulfolactate + Orthophosphate (R05789, EC 3.1.3.71). Catalysed by 2-phosphosulfolactate phosphatase: SYNW1007.
  Glycerone phosphate <=> D-Fructose 1,6-bisphosphate. D-Fructose 1,6-bisphosphate <=> Glycerone phosphate + D-Glyceraldehyde 3-phosphate (R01068, EC 4.1.2.13). Catalysed by fructose-bisphosphate aldolase, class II: cbbA (SYNW0791).
  D-Fructose 1,6-bisphosphate => D-Fructose 6-phosphate. D-Fructose 1,6-bisphosphate + H2O <=> D-Fructose 6-phosphate + Orthophosphate (R00762, EC 3.1.3.11). Catalysed by fructose-1,6-bisphosphatase II / sedoheptulose-1,7-bisphosphatase: glpX (SYNW1116).
  3-Phospho-D-glycerate => 3-Phosphonooxypyruvate. 3-Phospho-D-glycerate + NAD+ <=> 3-Phosphonooxypyruvate + NADH + H+ (R01513, EC 1.1.1.95). Catalysed by D-3-phosphoglycerate dehydrogenase / 2-oxoglutarate reductase: serA (SYNW0533).
  L-Serine => 5,10-Methylenetetrahydromethanopterin. L-Serine + 5,6,7,8-Tetrahydromethanopterin <=> 5,10-Methylenetetrahydromethanopterin + Glycine + H2O (R09099, EC 2.1.2.1). Catalysed by glycine hydroxymethyltransferase: glyA.
  2-Phospho-D-glycerate <=> 3-Phospho-D-glycerate (R01518, EC 5.4.2.12). Catalysed by 2,3-bisphosphoglycerate-independent phosphoglycerate mutase: pgmI (SYNW0519).
